Organism: Candidatus Manganitrophus noduliformans. Proteins placed by automatic annotation (unreviewed entries).

Sub-pathway: sulfite from sulfate
Step 1 of 3: sulfate adenylyltransferase (EC 2.7.7.4). Genes: sat (MNODULE_12150, A0A7X6DQK2)
  sulfate + ATP + H(+) = adenosine 5'-phosphosulfate + diphosphate [RHEA:18133]

Pathway: hydrogen sulfide biosynthesis (sulfur metabolism) in Candidatus Manganitrophus noduliformans.
